RNA processing > organelle machinery > RNA modification > C-to-U RNA editing > PPR-type RNA editing factor activities > RNA editing factor (ECD1)
Lolium perenne, MapMan bin assignment (PLAZA 5.0)

Identifier: 16.11.3.3.4.55
Parent bin: RNA processing > organelle machinery > RNA modification > C-to-U RNA editing > PPR-type RNA editing factor activities

Genes assigned to this bin (1):
- V3.Lp_chr1_0G5568
